# O-Antigen repeat unit biosynthesis - Streptococcus periodonticum
KEGG pathway spei00542
Organism: Streptococcus periodonticum (Prokaryotes > Bacteria > Bacilli > Streptococcus)
Genes are placed on KEGG's reference pathway by orthology. The organism may not use every step.
Class: Metabolism > Glycan biosynthesis and metabolism

[Genes]
- EHW89_01755: undecaprenyl/decaprenyl-phosphate alpha-N-acetylglucosaminyl 1-phosphate transferase [K02851; EC 2.7.8.33, 2.7.8.35]
